A KEGG organism pathway
Organism: Shewanella oneidensis (Prokaryotes > Bacteria > other Gammaproteobacteria > Shewanella)
Genes are placed on KEGG's reference pathway by orthology. The organism may not use every step.

Reactions
* D-Glucose 1-phosphate => dTDP-glucose. dTTP + D-Glucose 1-phosphate <=> Diphosphate + dTDP-glucose (R02328, EC 2.7.7.24). Catalysed by glucose-1-phosphate thymidylyltransferase: rmlA (SO_3186).
* dTDP-glucose => dTDP-4-oxo-6-deoxy-D-glucose. dTDP-glucose <=> dTDP-4-oxo-6-deoxy-D-glucose + H2O (R06513, EC 4.2.1.46). Catalysed by dTDP-glucose 4,6-dehydratase: rffG (SO_3167), rfbB (SO_3188).

The pathway described above: Acarbose and validamycin biosynthesis - Shewanella oneidensis
KEGG pathway son00525
Class: Metabolism > Biosynthesis of other secondary metabolites
